arachidonate biosynthesis IV (8-detaturase, lower eukaryotes) in Heterosigma akashiwo
Subsystem of 16bestgem Heterosigma akashiwo, a genome-scale metabolic model of Heterosigma akashiwo. It holds 4 reactions and 20 genes.

reaction | equation | compartment | EC | gene rule | PMID
RXN-16094 | malonyl-CoA + linoleoyl-CoA + H+ → (11Z,14Z)-3-oxoicosadienoyl-CoA + CO2 + coenzyme A | cytosol | - | (H_akashiwo_Contig742_2_1) or (H_akashiwo_Contig3667_1_1 and H_akashiwo_Contig568_4_1 and H_akashiwo_Contig568_5_1 and H_akashiwo_Contig65_35_1) or (H_akashiwo_Contig70_32_1) or (H_akashiwo_Contig31_30_1) or (H_akashiwo_Contig248_15_1) or (H_akashiwo_Contig312_18_1) or (H_akashiwo_Contig568_4_1) or (H_akashiwo_Contig3667_1_1 and H_akashiwo_Contig568_5_1) or (H_akashiwo_Contig3667_1_1 and H_akashiwo_Contig568_4_1 and H_akashiwo_Contig568_5_1) or (H_akashiwo_Contig2468_1_1) or (H_akashiwo_Contig393_10_1) | -
RXN-16095 | (11Z,14Z)-3-oxoicosadienoyl-CoA + NADPH + H+ → (3R,11Z,14Z)-3-hydroxyicosadienoyl-CoA + NADP+ | cytosol | - | (H_akashiwo_Contig109_4_1) or (H_akashiwo_Contig135_9_1 and H_akashiwo_Contig220_6_1) | -
RXN-16097 | (2E,11Z,14Z)-icosatrienoyl-CoA + NADPH + H+ → (11Z,14Z)-icosadienoyl-CoA + NADP+ | cytosol | - | (H_akashiwo_Contig1084_3_1) or (H_akashiwo_Contig3_209_1) or (H_akashiwo_Contig447_3_1) | -
di-homo-γ-linolenate Δ5 desaturase | a [glycerolipid]-di-homo-γ-linolenate + 2 a ferrocytochrome b5 + dioxygen + 2 H+ → a [glycerolipid]-arachidonate + 2 a ferricytochrome b5 + 2 H2O | cytosol | - | (H_akashiwo_Contig1477_9_1) or (H_akashiwo_Contig74_39_1 and H_akashiwo_Contig74_40_1) | -